Organism: Brassica oleracea
Source: MapMan bin assignment (PLAZA 5.0)

CcmABC complex (6):
BolSC28t60320H, BolC1t03287H, BolC9t54781H, BolSC28t60354H, BolSC28t60422H, BolSC28t60390H

Heme chaperone (1):
BolC8t50319H

Apocytochrome-heme assembly complex (10):
BolC1t03443H BolSC28t60416H BolC8t49332H BolC1t03458H BolC5t30954H BolSC28t60383H BolC5t30072H BolSC28t60363H BolSC28t60306H BolC1t03452H

MapMan bin: Cellular respiration > oxidative phosphorylation > cytochrome c > CCM cytochrome c maturation system (system I)
Identifier: 2.4.4.2
Parent bin: Cellular respiration > oxidative phosphorylation > cytochrome c
Child terms with annotated genes: Cellular respiration > oxidative phosphorylation > cytochrome c > CCM cytochrome c maturation system (system I) > CcmABC complex (6); Cellular respiration > oxidative phosphorylation > cytochrome c > CCM cytochrome c maturation system (system I) > heme chaperone (CcmE) (1); Cellular respiration > oxidative phosphorylation > cytochrome c > CCM cytochrome c maturation system (system I) > apocytochrome-heme assembly complex (10)
